Amino sugar and nucleotide sugar metabolism in Aliivibrio finisterrensis
Subsystem of Aliivibrio_finisterrensis_MAG_01_testmultiplegenomes (TheMEMOLab/SalmonMicrobialGenomeAtlas_SMGA), a genome-scale metabolic model of Aliivibrio finisterrensis. It holds 10 reactions and 7 genes.
The model file names no subsystems; reactions are grouped by the subsystem or pathway that their identifiers have in BiGG, VMH, KEGG or MetaCyc, so a group may be only a fragment of its pathway.

1. chitobiose N acetylglucosaminohydrolase, EC 3.2.1.52
   H2O + N,N'-diacetylchitobiose => 2 N-Acetyl-D-glucosamine  (cytosol)
   Genes: Aliivibrio_finisterrensis_MAG_01__testmultiplegenomes.RAST.CDS.287

2. UDP N acetyl D glucosamine 2 epimerase, EC 3.2.1.183, 5.1.3.14
   H2O + UDP-N-acetyl-D-glucosamine => UDP + N-Acetyl-D-mannosamine  (cytosol)
   Genes: Aliivibrio_finisterrensis_MAG_01__testmultiplegenomes.RAST.CDS.447

3. UDP N acetyl D glucosamine 2 epimerase, EC 5.1.3.14
   UDP-N-acetyl-D-glucosamine <=> UDP-N-acetyl-D-mannosamine  (cytosol)
   Genes: Aliivibrio_finisterrensis_MAG_01__testmultiplegenomes.RAST.CDS.447

4. UDP N acetyl D mannosamine NAD plus 1 oxidoreductase, EC 1.1.1.-, 1.1.1.336
   H2O + 2 NAD+ + UDP-N-acetyl-D-mannosamine <=> 3 H+ + 2 NADH + UDP-N-acetyl-D-mannosaminouronate  (cytosol)
   Genes: Aliivibrio_finisterrensis_MAG_01__testmultiplegenomes.RAST.CDS.446

5. Phosphoenolpyruvate UDP N acetyl D glucosamine 1 carboxyvinyl transferase, EC 2.5.1.7
   Phosphoenolpyruvate + UDP-N-acetyl-D-glucosamine => Phosphate + UDP-N-acetyl-3-O-(1-carboxyvinyl)-D-glucosamine  (cytosol)
   Genes: Aliivibrio_finisterrensis_MAG_01__testmultiplegenomes.RAST.CDS.339

6. UDP N acetylmuramate NADP plus oxidoreductase, EC 1.1.1.158, 1.3.1.98
   H+ + NADPH + UDP-N-acetyl-3-O-(1-carboxyvinyl)-D-glucosamine => NADP+ + UDP-N-acetylmuramate  (cytosol)
   Genes: unknown gene

7. N Acetyl D glucosamine 6 phosphate amidohydrolase, EC 3.5.1.25
   H2O + N-Acetyl-D-glucosamine 6-phosphate <=> Acetate + D-Glucosamine 6-phosphate  (cytosol)
   Genes: Aliivibrio_finisterrensis_MAG_01__testmultiplegenomes.RAST.CDS.466

8. D glucosamine 6 phosphate aminohydrolase ketol isomerizing, EC 3.5.99.6
   H2O + D-Glucosamine 6-phosphate => Ammonium + D-Fructose 6-phosphate  (cytosol)
   Genes: Aliivibrio_finisterrensis_MAG_01__testmultiplegenomes.RAST.CDS.74

9. D Glucosamine 1 phosphate 1 6 phosphomutase, EC 5.4.2.10
   D-Glucosamine 1-phosphate <=> D-Glucosamine 6-phosphate  (cytosol)
   Genes: Aliivibrio_finisterrensis_MAG_01__testmultiplegenomes.RAST.CDS.314

10. N Acetyl D glucosamine 1 phosphate 1 6 phosphomutase, EC 5.4.2.3
   N-Acetyl-D-glucosamine 6-phosphate => N-Acetyl-D-glucosamine 1-phosphate  (cytosol)
   Genes: unknown gene